Spermidine biosynthesis in Neolewinella aurantiaca

Class: Amine and polyamine biosynthesis. Proteins placed by automatic annotation (unreviewed entries).

Sub-pathway: spermidine from putrescine
Step 1 of 1: spermidine synthase (EC 2.5.1.16). Genes: speE (FUA23_10735, A0A5C7FHZ2)
  S-adenosyl 3-(methylsulfanyl)propylamine + putrescine = S-methyl-5'-thioadenosine + spermidine + H(+) [RHEA:12721]
